Ascorbate and aldarate metabolism - Kitasatospora albolonga
KEGG pathway kab00053
Organism: Kitasatospora albolonga (Prokaryotes > Bacteria > Actinomycetota > Kitasatospora)
Projected from a reference pathway through KEGG orthologs, so not all of it need apply to this organism.
Class: Metabolism > Carbohydrate metabolism

Reactions
- UDP-glucose => UDP-glucuronate. UDP-glucose + H2O + 2 NAD+ <=> UDP-glucuronate + 2 NADH + 2 H+ (R00286, EC 1.1.1.22). Catalysed by UDPglucose 6-dehydrogenase: B7C62_12120.
- D-Glucuronolactone <=> D-Glucarate. D-Glucuronolactone + NAD+ + 2 H2O <=> D-Glucarate + NADH + H+ (R02957, EC 1.2.1.3). Catalysed by aldehyde dehydrogenase (NAD+): B7C62_03855, B7C62_05290, B7C62_08470, B7C62_09910, B7C62_14640, B7C62_23155.
- 2,5-Dioxopentanoate <=> 2-Oxoglutarate. 2,5-Dioxopentanoate + NADP+ + H2O <=> 2-Oxoglutarate + NADPH + H+ (R00264, EC 1.2.1.3). Catalysed by aldehyde dehydrogenase (NAD+): B7C62_03855, B7C62_05290, B7C62_08470, B7C62_09910, B7C62_14640, B7C62_23155.
- D-Galacturonate => D-Galactaro-1,5-lactone. D-Galacturonate + NAD+ <=> D-Galactaro-1,5-lactone + NADH + H+ (R10841, EC 1.1.1.203). Catalysed by uronate dehydrogenase: B7C62_12855.
